Galactose metabolism in Rhodococcus xishaensis

Class: Carbohydrate metabolism. Proteins placed by automatic annotation (unreviewed entries).

Member: UDP-glucose--hexose-1-phosphate uridylyltransferase (EC 2.7.7.12). Genes: galT (EGT50_13825, A0A438ARU1)
  alpha-D-galactose 1-phosphate + UDP-alpha-D-glucose = alpha-D-glucose 1-phosphate + UDP-alpha-D-galactose [RHEA:13989]
Member: UDP-glucose 4-epimerase (EC 5.1.3.2). Genes: galE (EGT50_05495, A0A438AZ32)
  UDP-alpha-D-glucose = UDP-alpha-D-galactose [RHEA:22168]
